A KEGG organism pathway
Organism: Theileria orientalis (Eukaryotes > Protists > Alveolates > Apicomplexans)
Derived from the reference map by orthology, which does not show that the pathway is active here.

[Reaction sequence 1]
Step 1: IMP => Xanthosine 5'-phosphate. IMP + NAD+ + H2O <=> Xanthosine 5'-phosphate + NADH + H+ (R01130, EC 1.1.1.205). Catalysed by IMP dehydrogenase: TOT_030000630.
Step 2: Xanthosine 5'-phosphate => GMP. ATP + Xanthosine 5'-phosphate + Ammonia <=> AMP + Diphosphate + GMP (R01230, EC 6.3.5.2). Catalysed by GMP synthase (glutamine-hydrolysing): TOT_010000811. Alternatively: ATP + Xanthosine 5'-phosphate + L-Glutamine + H2O <=> AMP + Diphosphate + GMP + L-Glutamate (R01231, EC 6.3.5.2). Catalysed by GMP synthase (glutamine-hydrolysing): TOT_010000811.
Step 3: GMP <=> GDP. ATP + GMP <=> ADP + GDP (R00332, EC 2.7.4.8). Catalysed by guanylate kinase: TOT_020000566.
Step 4: GDP <=> GTP. ATP + GDP <=> ADP + GTP (R00330, EC 2.7.4.6). Catalysed by nucleoside-diphosphate kinase: TOT_020000413.

[Reaction sequence 2]
Step 1: IMP => N6-(1,2-Dicarboxyethyl)-AMP. GTP + IMP + L-Aspartate <=> GDP + Orthophosphate + N6-(1,2-Dicarboxyethyl)-AMP (R01135, EC 6.3.4.4). Catalysed by adenylosuccinate synthase: TOT_040000986.
Step 2: N6-(1,2-Dicarboxyethyl)-AMP => AMP. N6-(1,2-Dicarboxyethyl)-AMP <=> Fumarate + AMP (R01083, EC 4.3.2.2). Catalysed by adenylosuccinate lyase: TOT_030000900.
Step 3: AMP <=> ADP. ATP + AMP <=> 2 ADP (R00127, EC 2.7.4.3). Catalysed by adenylate kinase: TOT_010000582; adenylate kinase: TOT_020000188.
Step 4: ADP <=> ATP. ATP + NDP <=> ADP + Nucleoside triphosphate (R00331, EC 2.7.4.6). Catalysed by nucleoside-diphosphate kinase: TOT_020000413.

[Reaction sequence 3]
Step 1: ADP => dADP. dADP + Thioredoxin disulfide + H2O <=> Thioredoxin + ADP (R02017, EC 1.17.4.1). Catalysed by ribonucleoside-diphosphate reductase subunit M1: TOT_030000324; ribonucleoside-diphosphate reductase subunit M2: TOT_010000684, TOT_010001136.
Step 2: dADP <=> dATP. ATP + dADP <=> ADP + dATP (R01137, EC 2.7.4.6). Catalysed by nucleoside-diphosphate kinase: TOT_020000413.
Step 3: New starting compound: GDP => dGDP. dGDP + Thioredoxin disulfide + H2O <=> GDP + Thioredoxin (R02019, EC 1.17.4.1). Catalysed by ribonucleoside-diphosphate reductase subunit M1: TOT_030000324; ribonucleoside-diphosphate reductase subunit M2: TOT_010000684, TOT_010001136.
Step 4: dGDP <=> dGTP. ATP + dGDP <=> ADP + dGTP (R01857, EC 2.7.4.6). Catalysed by nucleoside-diphosphate kinase: TOT_020000413.
Step 5: New starting compound: CDP => dCDP. dCDP + Thioredoxin disulfide + H2O <=> Thioredoxin + CDP (R02024, EC 1.17.4.1). Catalysed by ribonucleoside-diphosphate reductase subunit M1: TOT_030000324; ribonucleoside-diphosphate reductase subunit M2: TOT_010000684, TOT_010001136.
Step 6: dCDP => dCTP. ATP + dCDP <=> ADP + dCTP (R02326, EC 2.7.4.6). Catalysed by nucleoside-diphosphate kinase: TOT_020000413.
Step 7: New starting compound: UDP => dUDP. dUDP + Thioredoxin disulfide + H2O <=> Thioredoxin + UDP (R02018, EC 1.17.4.1). Catalysed by ribonucleoside-diphosphate reductase subunit M1: TOT_030000324; ribonucleoside-diphosphate reductase subunit M2: TOT_010000684, TOT_010001136.
Step 8: dUDP => dUTP. ATP + dUDP <=> ADP + dUTP (R02331, EC 2.7.4.6). Catalysed by nucleoside-diphosphate kinase: TOT_020000413.

[Further reactions]
- 1-(5'-Phosphoribosyl)-5-amino-4-(N-succinocarboxamide)-imidazole <=> 1-(5'-Phosphoribosyl)-5-amino-4-imidazolecarboxamide. 1-(5'-Phosphoribosyl)-5-amino-4-(N-succinocarboxamide)-imidazole <=> Fumarate + 1-(5'-Phosphoribosyl)-5-amino-4-imidazolecarboxamide (R04559, EC 4.3.2.2). Catalysed by adenylosuccinate lyase: TOT_030000900.
- AMP => IMP. AMP + H2O <=> IMP + Ammonia (R00181, EC 3.5.4.6). Catalysed by AMP deaminase: TOT_030000388.
- D-Ribose 5-phosphate => 5-Phospho-alpha-D-ribose 1-diphosphate. ATP + D-Ribose 5-phosphate <=> AMP + 5-Phospho-alpha-D-ribose 1-diphosphate (R01049, EC 2.7.6.1). Catalysed by ribose-phosphate pyrophosphokinase: TOT_010001331.
- dAMP <=> dADP. ATP + dAMP <=> ADP + dADP (R01547, EC 2.7.4.3). Catalysed by adenylate kinase: TOT_010000582; adenylate kinase: TOT_020000188.
- P1,P4-Bis(5'-adenosyl)tetraphosphate => ATP. P1,P4-Bis(5'-adenosyl)tetraphosphate + H2O <=> ATP + AMP (R00184, EC 3.6.1.17). Catalysed by bis(5'-nucleosidyl)-tetraphosphatase: TOT_040000595.
- dGMP <=> dGDP. ATP + dGMP <=> ADP + dGDP (R02090, EC 2.7.4.8). Catalysed by guanylate kinase: TOT_020000566.
- N6-Succino-2-amino-2'-deoxyadenylate => dZMP. N6-Succino-2-amino-2'-deoxyadenylate <=> dZMP + Fumarate (R12851, EC 4.3.2.2). Catalysed by adenylosuccinate lyase: TOT_030000900.
- dZMP => dZDP. dZMP + ATP <=> dZDP + ADP (R12852, EC 2.7.4.8). Catalysed by guanylate kinase: TOT_020000566.
- dZDP => dZTP. dZDP + ATP <=> dZTP + ADP (R12853, EC 2.7.4.6). Catalysed by nucleoside-diphosphate kinase: TOT_020000413.
- GTP => P1,P4-Bis(5'-guanosyl) tetraphosphate. P1,P4-Bis(5'-guanosyl) tetraphosphate + H2O <=> GTP + GMP (R01232, EC 3.6.1.17). Catalysed by bis(5'-nucleosidyl)-tetraphosphatase: TOT_040000595.
- P1,P3-Bis(5'-adenosyl) triphosphate => ADP. P1,P3-Bis(5'-adenosyl) triphosphate + H2O <=> ADP + AMP (R00187, EC 3.6.1.29). Catalysed by bis(5'-adenosyl)-triphosphatase: TOT_030000913.
- IDP <=> ITP. ATP + IDP <=> ADP + ITP (R00722, EC 2.7.4.6). Catalysed by nucleoside-diphosphate kinase: TOT_020000413.
- ADP-ribose => D-Ribose 5-phosphate. ADP-ribose + H2O <=> AMP + D-Ribose 5-phosphate (R01054, EC 3.6.1.13, 3.6.1.-). Catalysed by ADP-ribose diphosphatase: TOT_040000175.
- P1,P4-Bis(5'-xanthosyl) tetraphosphate => XTP. P1,P4-Bis(5'-xanthosyl) tetraphosphate + H2O <=> XTP + Xanthosine 5'-phosphate (R02805, EC 3.6.1.17). Catalysed by bis(5'-nucleosidyl)-tetraphosphatase: TOT_040000595.
- dIDP <=> dITP. ATP + dIDP <=> ADP + dITP (R03530, EC 2.7.4.6). Catalysed by nucleoside-diphosphate kinase: TOT_020000413.

Name of this pathway: Purine metabolism - Theileria orientalis
KEGG pathway tot00230
Class: Metabolism > Nucleotide metabolism

[Modules complete in this genome]
- Adenine ribonucleotide biosynthesis, IMP => ADP,ATP (M00049)
- Guanine ribonucleotide biosynthesis, IMP => GDP,GTP (M00050)
- Deoxyribonucleotide biosynthesis, ADP/GDP/CDP/UDP => dATP/dGTP/dCTP/dUTP (M00053)
- PRPP biosynthesis, ribose-5P => PRPP (M00005)
